Organism: Williamsoniiplasma lucivorax. Proteins placed by automatic annotation (unreviewed entries).

Other members. Genes: efp (ELUCI_v1c07460, A0A2S5RD14)

Pathway: polypeptide chain elongation (protein biosynthesis) in Williamsoniiplasma lucivorax.
